Quorum sensing - Candidate division WWE3 bacterium RAAC2_WWE3_1
KEGG pathway wwe02024
Organism: Candidate division WWE3 bacterium RAAC2_WWE3_1 (Prokaryotes > Bacteria > Bacteria incertae sedis > Bacteria candidate phyla)
The steps and any description are KEGG's general ones. This genome's genes are matched to them by orthology.
Class: Cellular Processes > Cellular community - prokaryotes

Quorum sensing (QS) is a regulatory system that allows bacteria to share information about cell density and adjust gene expression accordingly. All QS bacteria produce and release chemical signal molecules called autoinducers (AIs) that increase in concentration as a function of cell density. The most commonly studied AIs belong to one of the following three categories: acylated homoserine lactones, also referred to as AI-1, used by Gram-negative bacteria; peptide signals, used by Gram-positive bacteria; and AI-2, used by both Gram-negative and Gram-positive bacteria. QS can be divided into at least 4 steps: production of AIs by the bacterial cell; release of AIs, either actively or passively, into the surrounding environment; recognition of AIs by specific receptors; and leading to changes in gene regulation once they exceed a threshold concentration. The processes controlled by QS include virulence, competence, conjugation, antibiotic production, motility, sporulation, and biofilm formation.

Genes
  P147_WWE3C01G0253: Extracellular solute-binding protein family 5 [K02035]
  P147_WWE3C01G0817: hypothetical protein [K03217]
  P147_WWE3C01G0158: hypothetical protein [K03075]
  P147_WWE3C01G0078: hypothetical protein [K03076]
  P147_WWE3C01G0049: hypothetical protein [K03070; EC 7.4.2.8]
